Protein biosynthesis > ribosome biogenesis > small ribosomal subunit (SSU) > SSU proteome > component RPS9
Chlamydomonas reinhardtii, MapMan bin assignment (PLAZA 5.0)

Identifier: 17.1.3.1.10
Parent bin: Protein biosynthesis > ribosome biogenesis > small ribosomal subunit (SSU) > SSU proteome

Genes assigned to this bin (1):
- CHLRE_08g359750v5 (uncharacterized protein)
